Cellular respiration > glycolysis > cytosolic glycolysis > pyruvate kinase
Eucalyptus grandis, MapMan bin assignment (PLAZA 5.0)

Identifier: 2.1.1.8
Parent bin: Cellular respiration > glycolysis > cytosolic glycolysis

Genes assigned to this bin (3):
- Eucgr.B03586
- LOC104421186 (pyruvate kinase, cytosolic isozyme)
- LOC104422268 (pyruvate kinase, cytosolic isozyme)
